# Other glycan degradation - Nitratireductor rhodophyticola
KEGG pathway nrh00511
Organism: Nitratireductor rhodophyticola (Prokaryotes > Bacteria > Alphaproteobacteria > Nitratireductor)
Derived from the reference map by orthology, which does not show that the pathway is active here.
Class: Metabolism > Glycan biosynthesis and metabolism

Genes:
  T8J41_03845: family 20 glycosylhydrolase [K12373; EC 3.2.1.52]
  T8J41_11010: isoaspartyl peptidase/L-asparaginase [K01444; EC 3.5.1.26]
